Aminobenzoate degradation - Paenibacillus kribbensis
KEGG pathway pkb00627
Organism: Paenibacillus kribbensis (Prokaryotes > Bacteria > Bacilli > Paenibacillus)
The steps and any description are KEGG's general ones. This genome's genes are matched to them by orthology.
Class: Metabolism > Xenobiotics biodegradation and metabolism

## Reactions
* Phenol => 4-Hydroxybenzoate. 4-Hydroxybenzoate <=> Phenol + CO2 (R01238, EC 4.1.1.61). Catalysed by vanillate/4-hydroxybenzoate decarboxylase subunit C: B4V02_23080; flavin prenyltransferase: B4V02_10490, B4V02_23085; 4-hydroxybenzoate decarboxylase subunit C: B4V02_04790; vanillate/4-hydroxybenzoate decarboxylase subunit D: B4V02_23075.
* Benzamide => Benzoate. Benzamide + H2O <=> Benzoate + Ammonia (R05590, EC 3.5.1.4). Catalysed by amidase: B4V02_12880.
* Gallate => 1,2,3-Trihydroxybenzene. Gallate <=> 1,2,3-Trihydroxybenzene + CO2 (R03247, EC 4.1.1.59). Catalysed by gallate decarboxylase subunit D: B4V02_07030.
* 3-Hydroxy-5-oxohexanoate => 3-Hydroxy-5-oxohexanoyl-CoA. 3-Hydroxy-5-oxohexanoate + Acetyl-CoA <=> 3-Hydroxy-5-oxohexanoyl-CoA + Acetate (R07832, EC 2.8.3.8). Catalysed by acetate CoA/acetoacetate CoA-transferase alpha subunit: B4V02_16105; acetate CoA/acetoacetate CoA-transferase beta subunit: B4V02_16100.
